MapMan bin: Solute transport > primary active transport > V-type ATPase complex > membrane V0 subcomplex > subunit c
Species: Punica granatum
Database: MapMan bin assignment (PLAZA 5.0)
Identifier: 24.1.1.1.2
Parent bin: Solute transport > primary active transport > V-type ATPase complex > membrane V0 subcomplex

Genes assigned to this bin (5):
- PGR031G3618
- PGR042G2370
- PGR044G2143
- PGR083G0663
- PGR119G0266
